# Selenocompound metabolism - Haemophilus pittmaniae
KEGG pathway hpit00450
Organism: Haemophilus pittmaniae (Prokaryotes > Bacteria > other Gammaproteobacteria > Haemophilus)
Derived from the reference map by orthology, which does not show that the pathway is active here.
Class: Metabolism > Metabolism of other amino acids

## Reactions
  Hydrogen selenide => Selenophosphoric acid. ATP + Hydrogen selenide + H2O <=> AMP + Selenophosphoric acid + Orthophosphate (R03595, EC 2.7.9.3). Catalysed by selenide, water dikinase: selD (NCTC13334_01230).
  L-Seryl-tRNA(Sec) + Selenophosphoric acid => L-Selenocysteinyl-tRNA(Sec). L-Seryl-tRNA(Sec) + Selenophosphoric acid <=> L-Selenocysteinyl-tRNA(Sec) + Orthophosphate (R08219, EC 2.9.1.1). Catalysed by L-seryl-tRNA(Ser) seleniumtransferase: selA (NCTC13334_00378).
  Selenate => Adenylyl selenate. ATP + Selenate <=> Diphosphate + Adenylyl selenate (R04929, EC 2.7.7.4). Catalysed by sulfate adenylyltransferase subunit 1: tuf_3 (NCTC13334_01946); sulfate adenylyltransferase subunit 2: cysD (NCTC13334_01947).
  L-Selenocysteine => L-Selenocystathionine. O-Phosphorylhomoserine + L-Selenocysteine <=> L-Selenocystathionine + Orthophosphate (R04944, EC 2.5.1.48). Catalysed by cystathionine gamma-synthase: metI (NCTC13334_01158).
  L-Selenocystathionine => Selenohomocysteine. L-Selenocystathionine + H2O <=> Selenohomocysteine + Ammonia + Pyruvate (R04941, EC 4.4.1.13). Catalysed by cysteine-S-conjugate beta-lyase: metC (NCTC13334_01799).
  Selenohomocysteine => L-Selenomethionine. Selenohomocysteine + 5-Methyltetrahydropteroyltri-L-glutamate <=> L-Selenomethionine + Tetrahydropteroyltri-L-glutamate (R09365, EC 2.1.1.13, 2.1.1.14). Catalysed by 5-methyltetrahydrofolate--homocysteine methyltransferase: metH (NCTC13334_01781); 5-methyltetrahydropteroyltriglutamate--homocysteine methyltransferase: metE_1 (NCTC13334_01607).
  L-Selenomethionine => Selenomethionyl-tRNA(Met). ATP + L-Selenomethionine + tRNA(Met) <=> AMP + Diphosphate + Selenomethionyl-tRNA(Met) (R04773, EC 6.1.1.10). Catalysed by methionyl-tRNA synthetase: metG (NCTC13334_01739).
  L-Selenocysteine => L-Selenocystathionine. O-Succinyl-L-homoserine + L-Selenocysteine <=> L-Selenocystathionine + Succinate (R04946, EC 2.5.1.48). Catalysed by cystathionine gamma-synthase: metI.
  Selenite => Hydrogen selenide. Hydrogen selenide + 3 NADP+ + 3 H2O <=> Selenite + 3 NADPH + 5 H+ (R03596, EC 1.8.1.9). Catalysed by thioredoxin reductase (NADPH): trxB (NCTC13334_01223).
  Methylselenic acid => Methaneselenol. 2 NADPH + 2 H+ + Methylselenic acid <=> 2 NADP+ + 2 H2O + Methaneselenol (R09372, EC 1.8.1.9). Catalysed by thioredoxin reductase (NADPH): trxB.
